Organism: Manihot esculenta
Source: MapMan bin assignment (MapMan store resource 540)

Genes assigned to this bin (1):
- manes.13g071100

MapMan bin: Coenzyme metabolism > iron-sulfur cluster assembly machinery > plastidial SUF system > transfer phase > scaffold protein (SUF-A)
Identifier: 7.11.1.2.1
Parent bin: Coenzyme metabolism > iron-sulfur cluster assembly machinery > plastidial SUF system > transfer phase
